Cell cycle organisation > organellar DNA replication
Chara braunii, MapMan bin assignment (PLAZA 5.0)

Identifier: 13.5
Parent bin: Cell cycle organisation
Child terms with annotated genes: Cell cycle organisation > organellar DNA replication > DNA polymerase (POP) (1); Cell cycle organisation > organellar DNA replication > DNA primase and helicase (TWINKLE) (2); Cell cycle organisation > organellar DNA replication > DNA gyrase complex (2); Cell cycle organisation > organellar DNA replication > type-Ia DNA topoisomerase (1); Cell cycle organisation > organellar DNA replication > single-stranded DNA (ssDNA) maintenance (1); Cell cycle organisation > organellar DNA replication > RNA primer removal (1); Cell cycle organisation > organellar DNA replication > DNA recombination (3); Cell cycle organisation > organellar DNA replication > genome stability maintenance (2)

Cell cycle organisation > organellar DNA replication > DNA polymerase (POP) (1):
CBR_g50948

Cell cycle organisation > organellar DNA replication > DNA primase and helicase (TWINKLE) (2):
CBR_g38556, CBR_g16946

Cell cycle organisation > organellar DNA replication > DNA gyrase complex (2):
CBR_g16891, CBR_g48715

Cell cycle organisation > organellar DNA replication > type-Ia DNA topoisomerase (1):
CBR_g22953

Cell cycle organisation > organellar DNA replication > single-stranded DNA (ssDNA) maintenance (1):
CBR_g19562

Cell cycle organisation > organellar DNA replication > RNA primer removal (1):
CBR_g41469

Cell cycle organisation > organellar DNA replication > DNA recombination (3):
CBR_g21229, CBR_g32285, CBR_g40434

Cell cycle organisation > organellar DNA replication > genome stability maintenance (2):
CBR_g44924, CBR_g52747
